Tetrahydrofolate interconversion in Phaeocystidibacter marisrubri

Class: One-carbon metabolism. Proteins placed by automatic annotation (unreviewed entries).

Member: glycine hydroxymethyltransferase (EC 2.1.2.1). Genes: glyA (F8C82_03955, A0A6L3ZIW1)
  (6R)-5,10-methylene-5,6,7,8-tetrahydrofolate + glycine + H2O = (6S)-5,6,7,8-tetrahydrofolate + L-serine [RHEA:15481]
Member: methylenetetrahydrofolate reductase (NADH) (EC 1.5.1.54); methylenetetrahydrofolate reductase [NAD(P)H] (EC 1.5.1.20). Genes: metF (F8C82_03835, A0A6L3ZIW7)
  (6S)-5-methyl-5,6,7,8-tetrahydrofolate + NAD(+) = (6R)-5,10-methylene-5,6,7,8-tetrahydrofolate + NADH + H(+) [RHEA:19821]
Member: formate--tetrahydrofolate ligase (EC 6.3.4.3). Genes: fhs (F8C82_03235, A0A6L3ZHT8)
  (6S)-5,6,7,8-tetrahydrofolate + formate + ATP = (6R)-10-formyltetrahydrofolate + ADP + phosphate [RHEA:20221]
Member: methylenetetrahydrofolate dehydrogenase (NADP(+)) (EC 1.5.1.5); methenyltetrahydrofolate cyclohydrolase (EC 3.5.4.9). Genes: folD (F8C82_05470, A0A6L3ZJM2)
  (6R)-5,10-methylene-5,6,7,8-tetrahydrofolate + NADP(+) = (6R)-5,10-methenyltetrahydrofolate + NADPH [RHEA:22812]
  (6R)-5,10-methenyltetrahydrofolate + H2O = (6R)-10-formyltetrahydrofolate + H(+) [RHEA:23700]
